Set: KEGG_ANTHRANILATE_SYNTHASE_COMPONENT_I
Species: Populus trichocarpa
Database: PlantGSEA
Description: anthranilate synthase component I

Genes (2):
Potri.009G044300 Potri.010G190600
